A KEGG organism pathway
Organism: Kangiella profundi (Prokaryotes > Bacteria > other Gammaproteobacteria > Kangiella)
Projected from a reference pathway through KEGG orthologs, so not all of it need apply to this organism.

Reaction sequence 1 (genes listed for only part of it)
1) Pyruvate => (R)-2-Methylmalate. Reaction R07399. No gene is listed for this step.
2) (R)-2-Methylmalate <=> 2-Methylmaleate. (R)-2-Methylmalate <=> 2-Methylmaleate + H2O (R03896, EC 4.2.1.35). Catalysed by 3-isopropylmalate/(R)-2-methylmalate dehydratase large subunit: leuC (CW740_07740); 3-isopropylmalate/(R)-2-methylmalate dehydratase small subunit: leuD (CW740_07735).
3) 2-Methylmaleate <=> D-erythro-3-Methylmalate. 2-Methylmaleate + H2O <=> D-erythro-3-Methylmalate (R03898, EC 4.2.1.35). Catalysed by 3-isopropylmalate/(R)-2-methylmalate dehydratase large subunit: leuC; 3-isopropylmalate/(R)-2-methylmalate dehydratase small subunit: leuD.
4) D-erythro-3-Methylmalate <=> 2-Oxobutanoate. 2-Oxobutanoate + CO2 + NADH + H+ <=> D-erythro-3-Methylmalate + NAD+ (R00994, EC 1.1.1.85). Catalysed by 3-isopropylmalate dehydrogenase: leuB (CW740_07730).

Further reactions
* L-erythro-3-Methylmalyl-CoA <=> 2-Methylfumaryl-CoA. L-erythro-3-Methylmalyl-CoA <=> 2-Methylfumaryl-CoA + H2O (R05076, EC 4.2.1.148). Catalysed by 2-methylfumaryl-CoA hydratase: CW740_07365.
* Itaconate <=> Itaconyl-CoA. ATP + Itaconate + CoA <=> ADP + Orthophosphate + Itaconyl-CoA (R02404, EC 6.2.1.5). Catalysed by succinyl-CoA synthetase alpha subunit: CW740_07245; succinyl-CoA synthetase beta subunit: CW740_07250.

Name of this pathway: C5-Branched dibasic acid metabolism - Kangiella profundi
KEGG pathway kpd00660
Class: Metabolism > Carbohydrate metabolism
